Aromatic amino acid biosynthesis in Halopseudomonas nanhaiensis SCS 2-3

Genome GCF_020025155.1 (Gammaproteobacteria); 18 of 23 orthologous groups present.

- AroG1, 3-deoxy-D-arabino-heptulosonate 7-phosphate (DAHP) synthase (COG0722; EC 2.5.1.54): KEM63_RS09480 (WP_223651038.1, 359 aa), KEM63_RS10585 (WP_223651452.1, 366 aa)
- AroG2, 3-deoxy-D-arabino-heptulosonate 7-phosphate (DAHP) synthase (COG3200; EC 2.5.1.54): KEM63_RS09995 (WP_223651253.1, 450 aa)
- AroB, 3-dehydroquinate synthetase (COG0337; EC 4.2.3.4): KEM63_RS01675 (WP_223654363.1, 359 aa)
- AroQ, 3-dehydroquinate dehydratase (COG0757; EC 4.2.1.10): KEM63_RS04055 (WP_223654920.1, 150 aa)
- AroE, Shikimate 5-dehydrogenase (COG0169; EC 1.1.1.25): KEM63_RS00105 (WP_223653797.1, 270 aa)
- AroK, Shikimate kinase (COG0703; EC 2.7.1.71): KEM63_RS01670 (WP_223654362.1, 171 aa)
- AroA, 5-enolpyruvylshikimate-3-phosphate synthase (COG0128; EC 2.5.1.19): KEM63_RS10990 (WP_223651606.1, 747 aa)
- AroC, Chorismate synthase (COG0082; EC 4.2.3.5): KEM63_RS07070 (WP_223655485.1, 363 aa)
- PheA, Chorismate mutase (COG1605; EC 5.4.99.5): KEM63_RS11000 (WP_223651610.1, 365 aa)
- PheA2, Prephenate dehydratase (COG0077; EC 4.2.1.51): KEM63_RS11000 (WP_223651610.1, 365 aa)
- TyrA, Prephenate dehydrogenase (COG0287; EC 1.3.1.12): KEM63_RS10990 (WP_223651606.1, 747 aa)
- TrpE, Anthranilate/para-aminobenzoate synthases component I (COG0147): KEM63_RS01985 (WP_223654512.1, 490 aa), KEM63_RS09450 (WP_223651020.1, 442 aa)
- PabA, Anthranilate/para-aminobenzoate synthase component II (glutamine amidotransferase) (COG0512): KEM63_RS01990 (WP_223654515.1, 199 aa)
- TrpD, Anthranilate phosphoribosyltransferase glycosyltransferase domain (COG0547; EC 2.4.2.18): KEM63_RS01995 (WP_223654517.1, 348 aa)
- TrpF, Phosphoribosylanthranilate isomerase (COG0135; EC 5.3.1.24): KEM63_RS07160 (WP_223655503.1, 204 aa)
- TrpC, Indole-3-glycerol phosphate synthase (COG0134; EC 4.1.1.48): KEM63_RS02000 (WP_223654519.1, 264 aa)
- TrpA, Tryptophan synthase alpha chain (COG0159; EC 4.2.1.20): KEM63_RS00110 (WP_223653799.1, 276 aa), KEM63_RS07170 (WP_223655505.1, 267 aa)
- TrpB, Tryptophan synthase beta chain (COG0133; EC 4.2.1.20): KEM63_RS00115 (WP_223653801.1, 403 aa), KEM63_RS07165 (WP_223655504.1, 405 aa)
Not found in this genome: AroGA (COG2876), AroD (COG0710), AroK2 (COG1685), AroH (COG4401), TrpB2 (COG1350)
